A KEGG organism pathway
Organism: Sulfurimicrobium lacus skT11 (Prokaryotes > Bacteria > Betaproteobacteria > Sulfurimicrobium)
Projected from a reference pathway through KEGG orthologs, so not all of it need apply to this organism.
Only part of this genome's gene assignments is listed here.

## Reactions
D-Ornithine <=> 5-Amino-2-oxopentanoic acid. D-Ornithine + 2-Oxo acid <=> 5-Amino-2-oxopentanoic acid + D-Amino acid (R02459, EC 2.6.1.21). Catalysed by D-alanine transaminase: SKTS_00880.
D-Arginine <=> 5-Guanidino-2-oxopentanoate. D-Arginine + 2-Oxo acid <=> 5-Guanidino-2-oxopentanoate + D-Amino acid (R02924, EC 2.6.1.21). Catalysed by D-alanine transaminase: SKTS_00880.
L-Alanine <=> D-Alanine (R00401, EC 5.1.1.1). Catalysed by alanine racemase: dadX (SKTS_18500).
D-Alanine <=> Pyruvate. D-Alanine + 2-Oxoglutarate <=> Pyruvate + D-Glutamate (R01148, EC 2.6.1.21). Catalysed by D-alanine transaminase: SKTS_00880.
D-Alanine => D-Alanyl-D-alanine. ATP + 2 D-Alanine <=> ADP + Orthophosphate + D-Alanyl-D-alanine (R01150, EC 6.3.2.4). Catalysed by D-alanine-D-alanine ligase: ddl (SKTS_03530).
D-Alanine <=> Pyruvate. D-Amino acid + Pyruvate <=> 2-Oxo acid + D-Alanine (R01344, EC 2.6.1.21). Catalysed by D-alanine transaminase: SKTS_00880.
D-Glutamate => UDP-N-acetylmuramoyl-L-alanyl-D-glutamate. ATP + UDP-N-acetylmuramoyl-L-alanine + D-Glutamate <=> ADP + Orthophosphate + UDP-N-acetylmuramoyl-L-alanyl-D-glutamate (R02783, EC 6.3.2.9). Catalysed by UDP-N-acetylmuramoylalanine--D-glutamate ligase: murD (SKTS_03580).
L-Glutamate <=> D-Glutamate (R00260, EC 5.1.1.3). Catalysed by glutamate racemase: murI (SKTS_34890).
D-Phenylalanine <=> Phenylpyruvate. D-Phenylalanine + 2-Oxoglutarate <=> Phenylpyruvate + D-Glutamate (R01582, EC 2.6.1.21). Catalysed by D-alanine transaminase: SKTS_00880.
LL-2,6-Diaminoheptanedioate <=> meso-2,6-Diaminoheptanedioate (R02735, EC 5.1.1.7). Catalysed by diaminopimelate epimerase: dapF (SKTS_00780).
meso-2,6-Diaminoheptanedioate => L-Lysine. meso-2,6-Diaminoheptanedioate <=> L-Lysine + CO2 (R00451, EC 4.1.1.20). Catalysed by diaminopimelate decarboxylase: lysA (SKTS_05200), SKTS_14600.
D-Lysine => 6-Amino-2-oxohexanoate. D-Lysine + 2-Oxo acid <=> 6-Amino-2-oxohexanoate + D-Amino acid (R02851, EC 2.6.1.21). Catalysed by D-alanine transaminase: SKTS_00880.

This pathway is D-Amino acid metabolism - Sulfurimicrobium lacus skT11.
KEGG pathway slac00470
Class: Metabolism > Metabolism of other amino acids
